Acetyl-CoA biosynthesis in Ligilactobacillus salivarius UCC118

Class: Metabolic intermediate biosynthesis. Proteins placed by automatic annotation (unreviewed entries).

Sub-pathway: acetyl-CoA from acetate
Step 1 of 2: acetate kinase (EC 2.7.2.1). Genes: ackA (LSL_1323, Q1WSK1), ackA (LSL_1114, Q1WT29)
  acetate + ATP = acetyl phosphate + ADP [RHEA:11352]
